Homologous recombination - Kribbella qitaiheensis
KEGG pathway kqi03440
Organism: Kribbella qitaiheensis (Prokaryotes > Bacteria > Actinomycetota > Kribbella)
Projected from a reference pathway through KEGG orthologs, so not all of it need apply to this organism.
Class: Genetic Information Processing > Replication and repair

## Genes
* F1D05_09730: phosphoesterase [K07462; EC 3.1.-.-]
* F1D05_09950: single-stranded DNA-binding protein [K03111]
* F1D05_20155: single-stranded DNA-binding protein [K03111]
* ssb (F1D05_30665): single-stranded DNA-binding protein [K03111]
* F1D05_33470: single-stranded DNA-binding protein [K03111]
* recF (F1D05_20620): DNA replication/repair protein RecF [K03629]
* recO (F1D05_32180): DNA repair protein RecO [K03584]
* recR (F1D05_22755): recombination protein RecR [K06187]
* recA (F1D05_35445): recombinase RecA [K03553]
* ruvA (F1D05_00380): Holliday junction branch migration protein RuvA [K03550]
* ruvC (F1D05_00375): crossover junction endodeoxyribonuclease RuvC [K01159; EC 3.1.21.10]
* recG (F1D05_06400): ATP-dependent DNA helicase RecG [K03655; EC 5.6.2.4]
* F1D05_02325: AAA family ATPase [K03582; EC 3.1.11.5]
* recC (F1D05_02330): exodeoxyribonuclease V subunit gamma [K03583; EC 3.1.11.5]
* recD (F1D05_02320): exodeoxyribonuclease V subunit alpha [K03581; EC 3.1.11.5]
* dnaE (F1D05_34995): DNA polymerase III subunit alpha [K02337; EC 2.7.7.7]
* dnaN (F1D05_04290): DNA polymerase III subunit beta [K02338; EC 2.7.7.7]
* F1D05_20610: DNA polymerase III subunit beta [K02338; EC 2.7.7.7]
* F1D05_22740: DNA polymerase III subunit gamma and tau [K02343; EC 2.7.7.7]
* holA (F1D05_31850): DNA polymerase III subunit delta [K02340; EC 2.7.7.7]
* F1D05_23595: DNA polymerase III subunit delta' [K02341; EC 2.7.7.7]
* F1D05_34420: DEDD exonuclease domain-containing protein [K02342; EC 2.7.7.7]
* F1D05_37815: DNA polymerase III subunit epsilon [K02342; EC 2.7.7.7]
* F1D05_00775: primosomal protein N' [K04066; EC 5.6.2.4]
